One subsystem of AGORA2 Bacteroides pectinophilus ATCC 43243, a genome-scale metabolic model of Bacteroides pectinophilus ATCC 43243, version 2.01: 8 reactions and 14 genes.

1. Alanine Racemase, EC 5.1.1.1
   L-alanine <=> D-alanine  (cytosol)
   Genes: 483218.5.2272.peg

2. D-alanine--D-alanine ligase (EC 6.3.2.4)
   2 D-alanine + ATP => ADP + D-Alanyl-D-alanine + H+ + phosphate  (cytosol)
   Genes: 483218.5.peg.642

3. Argininosuccinate Lyase, EC 4.3.2.1
   N(omega)-(L-Arginino)succinate <=> L-arginine + Fumarate  (cytosol)
   Genes: 483218.5.1832_26.peg or 483218.5.2105_25.peg

4. Argininosuccinate Synthase, EC 6.3.4.5
   L-aspartate + ATP + L-citrulline => AMP + N(omega)-(L-Arginino)succinate + H+ + Diphosphate  (cytosol)
   Genes: 483218.5.2093_23.peg

5. Asparagine Synthase (Glutamine-Hydrolysing), EC 6.3.5.4
   L-aspartate + ATP + L-glutamine + H2O => AMP + L-asparagine + L-glutamate + H+ + Diphosphate  (cytosol)
   Genes: 483218.5.161_11.peg or 483218.5.1766_14.peg or 483218.5.2295_12.peg

6. L-Asparagine Amidohydrolase / Cyanoamino Acid Metabolism / Nitrogen Metabolism Ec:3.5.1.1 Ec:3.5.1.38
   L-asparagine + H2O => L-aspartate + Ammonium  (cytosol)
   Genes: 483218.5.825_16.peg

7. L-aspartase, EC 4.3.1.1
   L-aspartate => Fumarate + Ammonium  (cytosol)
   Genes: 483218.5.peg.2934

8. Aspartate Transaminase, EC 2.6.1.1
   2-Oxoglutarate + L-aspartate <=> L-glutamate + Oxaloacetate  (cytosol)
   Genes: 483218.5.1715.peg or 483218.5.2009.peg or 483218.5.2211.peg or 483218.5.255.peg

Genes: 483218.5.peg.642, 483218.5.2272.peg, 483218.5.1832_26.peg, 483218.5.2105_25.peg, 483218.5.2093_23.peg, 483218.5.161_11.peg, 483218.5.1766_14.peg, 483218.5.2295_12.peg, 483218.5.peg.2934, 483218.5.1715.peg, 483218.5.2009.peg, 483218.5.2211.peg, 483218.5.255.peg, 483218.5.825_16.peg

Subsystem: Alanine and aspartate metabolism